EMBL GEMs Lactobacillus odoratitofui DSM 19909 JCM 15043: Methylglyoxal Metabolism
Organism: Lactobacillus odoratitofui DSM 19909 JCM 15043
4 reactions and 7 genes.
The model file names no subsystems; reactions are grouped by the subsystem or pathway that their identifiers have in BiGG, VMH, KEGG or MetaCyc, so a group may be only a fragment of its pathway.

1. Methylglyoxal synthase, EC 4.2.3.3
   Dihydroxyacetone phosphate -> Methylglyoxal + Phosphate  (cytosol)
   Genes: WP_056948975.1 (can also be spontaneous)

2. Aldose reductase (methylglyoxal), EC 1.1.1.-
   H+ + Methylglyoxal + NADPH -> Acetol + NADP+  (cytosol)
   Genes: WP_054699106.1 or WP_054699557.1 or WP_054699576.1 or WP_054700185.1

3. D-Lactaldehyde:NAD+ 1-oxidoreductase, EC 1.1.1.79
   H+ + Methylglyoxal + NADH -> D-Lactaldehyde + NAD+  (cytosol)
   Genes: WP_054699475.1

4. L-Lactaldehyde:NADP+ 1-oxidoreductase, EC 1.2.1.49
   H+ + Methylglyoxal + NADPH -> L-Lactaldehyde + NADP+  (cytosol)
   Genes: WP_056947003.1

Genes: WP_054699106.1, WP_054699557.1, WP_054699576.1, WP_054700185.1, WP_054699475.1, WP_056947003.1, WP_056948975.1